Path2Models BMID000000141591: Benzoate degradation
Organism: Rickettsia montanensis (strain OSU 85-930)
2 reactions and 2 genes.
The model assigns no subsystems; reactions are grouped by the KEGG pathway of their KEGG reaction, so a group may be only a fragment of its pathway. Arrows are two-way because the pipeline did not curate directions.

1. Acetyl-CoA:acetyl-CoA C-acetyltransferase, EC 2.3.1.16, 2.3.1.9
   CoA + acetoacetyl-CoA(4-) ⇌ 2 acetyl-CoA(4-)  (intracellular)
   Genes: MCI_02925

2. Protocatechuate:oxygen 3,4-oxidoreductase (decyclizing), EC 1.13.11.3
   2 H(+) + 3-carboxy-cis,cis-muconate(3-) ⇌ 3,4-dihydroxybenzoate + dioxygen  (intracellular)
   Genes: MCI_06925

Genes: MCI_02925, MCI_06925